2838238.5 (emmamglass/PATHGENN): fatty acid beta-oxidation II (peroxisome)
Organism: Leptospira sp. mild_001
3 reactions and 12 genes.
The model file names no subsystems; reactions are grouped by the subsystem or pathway that their identifiers have in BiGG, VMH, KEGG or MetaCyc, so a group may be only a fragment of its pathway.
The model names genes by KEGG entries, such as laj:A0128_11770. These are probably homologs, not this organism's own genes.

1. Acyl-Coa Oxidase (rxn35692_c), EC 1.3.3.6
   O2 + Myristoyl-CoA → (2E)-Tetradecenoyl-CoA + H2O2  (cytosol)
   Genes: laj:A0128_11770 or lic:LIC_12551 or lkm:EFP84_15395 or lil:LA_3627 or lkm:EFP84_03675 or bsed:DN745_03645 or lic:LIC_13281 or sfla:SPHFLASMR4Y_01522 or lil:LA_3363 or lil:LA_1930 or lic:LIC_11350

2. Acyl-Coa Oxidase (rxn35691_c), EC 1.3.3.6
   O2 + Palmitoyl-CoA → (2E)-Hexadecenoyl-CoA + H2O2  (cytosol)
   Genes: laj:A0128_11770 or lic:LIC_12551 or lkm:EFP84_15395 or lil:LA_3627 or lkm:EFP84_03675 or bsed:DN745_03645 or lic:LIC_13281 or sfla:SPHFLASMR4Y_01522 or lil:LA_3363 or lil:LA_1930 or lic:LIC_11350

3. Acyl-Coa Oxidase (rxn35693_c), EC 1.3.3.6
   O2 + Hexanoyl-CoA → (2E)-Hexenoyl-CoA + H2O2  (cytosol)
   Genes: laj:A0128_11770 or lic:LIC_12551 or lkm:EFP84_15395 or lil:LA_3627 or lkm:EFP84_03675 or bsed:DN745_03645 or lic:LIC_13281 or sfla:SPHFLASMR4Y_01522 or lil:LA_3363 or lil:LA_1930 or fnu:FN1424 or lic:LIC_11350